MapMan bin: Lipid metabolism > glycerolipid biosynthesis > phosphatidylglycerol > phosphatidylglycerophosphate synthase (PGPS)
Species: Trochodendron aralioides
Database: MapMan bin assignment (PLAZA 5.0)
Identifier: 5.2.7.2
Parent bin: Lipid metabolism > glycerolipid biosynthesis > phosphatidylglycerol

Genes assigned to this bin (2):
- TAR633G0269
- TAR636G0360
